Organism: Ifrita kowaldi. Proteins placed by automatic annotation (unreviewed entries).

Sub-pathway: S-adenosyl-L-methionine from L-methionine
Step 1 of 1: methionine adenosyltransferase (EC 2.5.1.6). Genes: Mat1a (IFRKOW_R12440, A0A7K6Q0W1), Mat2a_0 (IFRKOW_R14132, A0A7K6Q6U7)
  L-methionine + ATP + H2O = S-adenosyl-L-methionine + phosphate + diphosphate [RHEA:21080]

Not placed at a step:
Other members. Genes: Mat2b (IFRKOW_R03884, A0A7K6P7U8)

Pathway: S-adenosyl-L-methionine biosynthesis (amino-acid biosynthesis) in Ifrita kowaldi.
